MapMan bin: Protein modification > protein folding
Species: Miscanthus sinensis
Database: MapMan bin assignment (PLAZA 5.0)
Identifier: 18.13
Parent bin: Protein modification
Child terms with annotated genes: Protein modification > protein folding > protein folding catalyst (Cyclophilin) (46); Protein modification > protein folding > protein folding catalyst (FKBP) (42); Protein modification > protein folding > nascent polypeptide chaperone (TF) (2); Protein modification > protein folding > peptidyl-prolyl isomerase (Parvulin) (7)

Protein modification > protein folding > protein folding catalyst (Cyclophilin) (46):
Misin07G085100, Misin19G229200, Misin04G130200, Misin18G258100, Misin07G273900, Misin13G149700, MisinT174000, Misin19G093300, Misin18G257900, Misin02G019700, Misin03G234400, Misin19G021500, Misin01G238700, Misin02G442800, Misin18G015300, Misin07G502100, MisinT009900, Misin01G033200, Misin03G117800, Misin06G174600, Misin05G177000, Misin17G001900, Misin13G088600, MisinT275300, Misin04G261800,
Misin19G229100, Misin04G052600, Misin06G116700, Misin13G146500, Misin18G258000, Misin08G149800, Misin03G045000, Misin18G223400, Misin07G321600, Misin05G404400, Misin07G269100, Misin08G301400, Misin08G088500, Misin07G019900, Misin07G021100, Misin18G094500, MisinT444700, Misin03G323800, Misin18G179400, Misin19G229300, Misin05G132800

Protein modification > protein folding > protein folding catalyst (FKBP) (42):
Misin01G110700 Misin01G233900 Misin01G244000 Misin01G342300 Misin02G097900 Misin02G334800 Misin03G053400 Misin03G131600 Misin03G218500 Misin03G266200 Misin04G061600 Misin04G146000 Misin04G237000 Misin04G287200 Misin05G330300 Misin05G374700 Misin06G366000 Misin07G014400 Misin07G053600 Misin07G081200 Misin07G245100 Misin07G255800 Misin07G347500 Misin07G470000 Misin07G477500
Misin07G501600 Misin08G012000 Misin08G054200 Misin08G091200 Misin08G137800 Misin08G305900 Misin09G022000 Misin11G045800 Misin12G095300 Misin13G120100 Misin13G131500 Misin13G162800 Misin13G172000 Misin16G162600 Misin17G165000 Misin18G218100 Misin19G220000

Protein modification > protein folding > nascent polypeptide chaperone (TF) (2):
- Misin14G023400
- Misin15G012500

Protein modification > protein folding > peptidyl-prolyl isomerase (Parvulin) (7):
Misin03G164400 Misin03G366600 Misin04G193300 Misin04G401900 Misin11G011700 Misin12G016900 Misin12G263000
